L-isoleucine biosynthesis in Paramagnetospirillum caucaseum

Class: Amino-acid biosynthesis. Proteins placed by automatic annotation (unreviewed entries).

Sub-pathway: 2-oxobutanoate from pyruvate
Step 1 of 3: (R)-citramalate synthase (EC 2.3.3.21). Genes: H261_03078 (M3AES5)
  pyruvate + acetyl-CoA + H2O = (3R)-citramalate + CoA + H(+) [RHEA:19045]

Sub-pathway: L-isoleucine from 2-oxobutanoate
Step 1 of 4: acetolactate synthase (EC 2.2.1.6). Genes: H261_14865 (M2Z471), H261_14860 (M3A9J8)
  2 pyruvate + H(+) = (2S)-2-acetolactate + CO2 [RHEA:25249]
Step 2 of 4: ketol-acid reductoisomerase (NADP(+)) (EC 1.1.1.86); ketol-acid reductoisomerase [NAD(P)(+)] (EC 1.1.1.383). Genes: ilvC (H261_14855, M3A8R1)
  (2R)-2,3-dihydroxy-3-methylbutanoate + NADP(+) = (2S)-2-acetolactate + NADPH + H(+) [RHEA:22068]
  (2R,3R)-2,3-dihydroxy-3-methylpentanoate + NADP(+) = (S)-2-ethyl-2-hydroxy-3-oxobutanoate + NADPH + H(+) [RHEA:13493]
Step 3 of 4: dihydroxy-acid dehydratase (EC 4.2.1.9). Genes: ilvD (H261_00932, M3AGR8)
  (2R)-2,3-dihydroxy-3-methylbutanoate = 3-methyl-2-oxobutanoate + H2O [RHEA:24809]
  (2R,3R)-2,3-dihydroxy-3-methylpentanoate = (S)-3-methyl-2-oxopentanoate + H2O [RHEA:27694]
Step 4 of 4: branched-chain-amino-acid transaminase (EC 2.6.1.42). Genes: ilvE (H261_07518, M2ZTB6)
  L-isoleucine + 2-oxoglutarate = (S)-3-methyl-2-oxopentanoate + L-glutamate [RHEA:24801]
  L-valine + 2-oxoglutarate = 3-methyl-2-oxobutanoate + L-glutamate [RHEA:24813]
  L-leucine + 2-oxoglutarate = 4-methyl-2-oxopentanoate + L-glutamate [RHEA:18321]
